Clusters of the STRING functional association network
Organism: Cryptococcus deuterogattii R265

Nucleocytoplasmic carrier activity, and Exportin 1-like protein: CNBG_0568, CNBG_1663, CNBG_1470, CNBG_3245, CNBG_4014, CNBG_4608, CNBG_4377, CNBG_5345, CNBG_0674, CNBG_3978, CNBG_5159, CNBG_0926
Nuclear localization sequence binding, and RNA import into nucleus: CNBG_0568, CNBG_1663, CNBG_3245, CNBG_5345, CNBG_0674, CNBG_0926
mRNA cleavage factor complex, and Zinc finger: CNBG_0010, CNBG_0160, CNBG_0107, CNBG_2123, CNBG_1372, CNBG_1652, CNBG_1757, CNBG_3593, CNBG_2647, CNBG_3757, CNBG_4348, CNBG_4928, CNBG_5003, CNBG_5157, CNBG_6173, CNBG_0024, CNBG_2424, CNBG_2529, CNBG_5499, CNBG_0376, CNBG_0631, CNBG_0786, CNBG_0901, CNBG_2981, CNBG_3701, CNBG_4100, CNBG_4225, CLP1, CNBG_9432, CNBG_9051
mRNA cleavage factor complex, and Zinc finger: CNBG_0010, CNBG_0160, CNBG_0107, CNBG_2123, CNBG_1372, CNBG_1652, CNBG_1757, CNBG_3593, CNBG_2647, CNBG_3757, CNBG_4348, CNBG_5003, CNBG_6173, CNBG_0024, CNBG_2529, CNBG_5499, CNBG_0376, CNBG_0631, CNBG_0786, CNBG_3701, CNBG_4225, CLP1, CNBG_9432, CNBG_9051
mRNA cleavage factor complex, and YT521-B-like domain: CNBG_0010, CNBG_0160, CNBG_0107, CNBG_2123, CNBG_1372, CNBG_1652, CNBG_1757, CNBG_2647, CNBG_5003, CNBG_6173, CNBG_2529, CNBG_0376, CNBG_0631, CNBG_0786, CNBG_3701, CNBG_4225, CLP1, CNBG_9432, CNBG_9051
mRNA cleavage and polyadenylation specificity factor complex: CNBG_0010, CNBG_0107, CNBG_1372, CNBG_1652, CNBG_1757, CNBG_6173, CNBG_0631, CNBG_0786, CNBG_3701, CNBG_4225, CNBG_9432, CNBG_9051
mRNA cleavage and polyadenylation specificity factor complex: CNBG_0010, CNBG_1652, CNBG_1757, CNBG_6173, CNBG_4225, CNBG_9432, CNBG_9051
Processing of Intronless Pre-mRNAs: CNBG_0160, CNBG_2123, CNBG_5003, CNBG_2529, CNBG_0376, CLP1
Interstrand cross-link repair, and Catabolite repression: CNBG_4928, CNBG_5157, CNBG_2424, CNBG_0901, CNBG_4100
Tristetraprolin (TTP, ZFP36) binds and destabilizes mRNA, and Neuron development: CNBG_0283, CNBG_5303, CNBG_1929, CNBG_4158, CNBG_4989
Mixed, incl. Cactus-binding C-terminus of cactin protein, and Lumenal side of membrane: CNBG_0358, CNBG_1900, CNBG_3817, CNBG_4106, CNBG_4452, CNBG_1749
Mixed, incl. Pumilio-like repeats, and Polysome: CNBG_0125, CNBG_0925, CNBG_1293, CNBG_1075, CNBG_0467, CNBG_2435, CNBG_2725, CNBG_5467, CNBG_2516, CLU1, CNBG_9422
Regulation of ER to Golgi vesicle-mediated transport, and La-type HTH domain: CNBG_0125, CNBG_1075, CNBG_5467, CLU1, CNBG_9422
Mixed, incl. COPII-mediated vesicle transport, and Collagen chain trimerization: CNBG_0058, CNBG_0123, CNBG_0410, CNBG_0973, CNBG_1018, CNBG_0117, CNBG_0900, CNBG_0742, CNBG_1560, CNBG_0812, CNBG_1860, CNBG_1022, CNBG_2243, CNBG_1242, CNBG_2420, CNBG_2663, CNBG_2793, CNBG_2850, CNBG_2945, CNBG_2542, CNBG_3345, CNBG_4032, CNBG_4072, CNBG_3957, CNBG_4733, CNBG_4297, CNBG_5300, CNBG_6197, CNBG_3069, CNBG_4223, CNBG_4804, CNBG_5639, CNBG_0671, CNBG_0836, CNBG_0861, CNBG_0976, CNBG_1286, CNBG_1571, CNBG_2926, CNBG_3041, CNBG_3696, CNBG_5101, CNBG_9429
Mixed, incl. 7-methylguanosine mRNA capping, and Termination of RNA polymerase II transcription, exosome-dependent: CNBG_1723, CNBG_1747, CNBG_3057, CNBG_2004, CNBG_4344, CNBG_4809, CNBG_0016, CNBG_0326, CNBG_3810, CNBG_9071, CNBG_9072
TRAMP complex, and Termination of RNA polymerase II transcription, exosome-dependent: CNBG_3057, CNBG_4344, CNBG_0326, CNBG_9071, CNBG_9072
7-methylguanosine mRNA capping, and Las1 complex: CNBG_1723, CNBG_1747, CNBG_2004, CNBG_0016, CNBG_3810
Mixed, incl. Collagen chain trimerization, and Domain of unknown function (DUF4112): CNBG_1018, CNBG_0900, CNBG_0742, CNBG_0812, CNBG_1022, CNBG_1242, CNBG_2663, CNBG_2793, CNBG_3345, CNBG_4032, CNBG_4072, CNBG_3957, CNBG_5300, CNBG_4223, CNBG_0861, CNBG_0976, CNBG_1286, CNBG_3041, CNBG_5101, CNBG_9429
Mixed, incl. Collagen chain trimerization, and Axoneme: CNBG_1022, CNBG_1242, CNBG_2793, CNBG_4032, CNBG_4072, CNBG_5300, CNBG_4223, CNBG_0976, CNBG_1286, CNBG_3041, CNBG_5101, CNBG_9429
Proton-transporting two-sector ATPase complex: CNBG_0288, CNBG_0295, CNBG_0570, CNBG_1383, CNBG_1215, CNBG_1793, CNBG_1462, CNBG_2623, CNBG_1632, CNBG_3193, CNBG_3560, CNBG_4037, CNBG_3837, CNBG_4184, CNBG_3422, CNBG_3971, CNBG_5498, CNBG_5877, CNBG_6067, CNBG_6202, CNBG_0774, CNBG_1704, CNBG_1849, CNBG_2114, CNBG_3419, CNBG_3853, CNBG_3918, CNBG_5649, CNBG_0306, CNBG_0676, CNBG_1336, CNBG_2301, CNBG_2766, CNBG_2956, CNBG_3666, VMA21, CNBG_3940, CNBG_9643, CNBG_9482, CNBG_9381, CNBG_00014, CNBG_9042, CNBG_00013, CNBG_9276, CNBG_9173
Insulin receptor recycling: CNBG_0295, CNBG_1215, CNBG_1462, CNBG_2623, CNBG_4037, CNBG_1704, CNBG_1849, CNBG_3918, CNBG_5649, CNBG_0306, CNBG_0676, CNBG_1336, CNBG_2766, CNBG_2956, CNBG_3666, VMA21, CNBG_3940, CNBG_9643, CNBG_9482, CNBG_9276, CNBG_9173
Mixed, incl. Axoneme, and Transcription repressor complex: CNBG_2793, CNBG_5300, CNBG_0976, CNBG_1286, CNBG_3041, CNBG_9429
Insulin receptor recycling: CNBG_0295, CNBG_1215, CNBG_1462, CNBG_2623, CNBG_4037, CNBG_1849, CNBG_3918, CNBG_5649, CNBG_0306, CNBG_0676, CNBG_1336, CNBG_2956, CNBG_3666, CNBG_9643, CNBG_9482, CNBG_9173
Proton-transporting V-type ATPase, V1 domain, and Proton-transporting V-type ATPase, V0 domain: CNBG_1215, CNBG_1462, CNBG_2623, CNBG_4037, CNBG_1849, CNBG_3918, CNBG_5649, CNBG_0676, CNBG_1336, CNBG_2956, CNBG_3666
ATP synthase alpha/beta family, nucleotide-binding domain, and Hydrogen ion transport: CNBG_1462, CNBG_2623, CNBG_4037, CNBG_1849, CNBG_0676
Proton-transporting ATP synthase complex: CNBG_0288, CNBG_0570, CNBG_1793, CNBG_1632, CNBG_3560, CNBG_4184, CNBG_3971, CNBG_5498, CNBG_5877, CNBG_6067, CNBG_6202, CNBG_0774, CNBG_2114, CNBG_3419, CNBG_3853, CNBG_9381, CNBG_00014, CNBG_00013
Proton-transporting ATP synthase complex: CNBG_1793, CNBG_1632, CNBG_4184, CNBG_5498, CNBG_6202, CNBG_0774, CNBG_3419, CNBG_3853, CNBG_00014, CNBG_00013
ATP synthesis, and Proton-transporting ATP synthase complex, coupling factor F(o): CNBG_1793, CNBG_1632, CNBG_4184, CNBG_00014, CNBG_00013
ABC-type transporter activity, and Protein of unknown function (DUF3759): CNBG_1138, CNBG_0087, CNBG_1115, CNBG_1155, CNBG_1200, CNBG_1142, CNBG_2020, CNBG_2525, CNBG_2112, CNBG_3618, CNBG_3648, CNBG_2877, CNBG_3862, CNBG_4708, CNBG_4392, CNBG_5107, CNBG_5117, CNBG_6088, CNBG_6190, CNBG_2159, CNBG_4544, CNBG_0296, CNBG_9590, CNBG_9064, CNBG_9449, CNBG_9164, CNBG_9425, CNBG_9006, CNBG_9005
ABC-type transporter activity, and Protein of unknown function (DUF3759): CNBG_1138, CNBG_0087, CNBG_1115, CNBG_1155, CNBG_1200, CNBG_1142, CNBG_2020, CNBG_2525, CNBG_2112, CNBG_3618, CNBG_3648, CNBG_3862, CNBG_4708, CNBG_5107, CNBG_5117, CNBG_6088, CNBG_2159, CNBG_4544, CNBG_9590, CNBG_9064, CNBG_9164, CNBG_9425, CNBG_9006, CNBG_9005
ABC-type transporter activity: CNBG_1138, CNBG_0087, CNBG_1200, CNBG_1142, CNBG_2020, CNBG_2525, CNBG_3618, CNBG_3862, CNBG_4708, CNBG_5107, CNBG_5117, CNBG_6088, CNBG_2159, CNBG_4544, CNBG_9590, CNBG_9164, CNBG_9425, CNBG_9006, CNBG_9005
ABC-2 type transporter, and ABC transporter transmembrane region: CNBG_1138, CNBG_1200, CNBG_1142, CNBG_2020, CNBG_2525, CNBG_3618, CNBG_5107, CNBG_5117, CNBG_6088, CNBG_2159, CNBG_9590, CNBG_9164
CDR ABC transporter, and ABC transporter type 1, transmembrane domain: CNBG_1200, CNBG_1142, CNBG_3618, CNBG_5107, CNBG_5117, CNBG_6088, CNBG_9590
Mixed, incl. Protein of unknown function (DUF3759), and Polysaccharide deacetylase: CNBG_1115, CNBG_1155, CNBG_2112, CNBG_3648, CNBG_9064
Mixed, incl. Mannosyltransferase putative, and peptidyl-L-cysteine S-palmitoylation: CNBG_2877, CNBG_4392, CNBG_6190, CNBG_0296, CNBG_9449
Mixed, incl. Peptidase family M28, and Sulfuric ester hydrolase activity: CNBG_0263, CNBG_0408, CNBG_1092, CNBG_2223, CNBG_2780, CNBG_3485, CNBG_3934, CNBG_4270, CNBG_3921, CNBG_5798, CNBG_5785, CNBG_0279, CNBG_0284, CNBG_2344, CNBG_2566, CNBG_9634, CNBG_9041
Mixed, incl. Peptidase M28, and Carboxylesterase family: CNBG_2780, CNBG_3921, CNBG_5798, CNBG_5785, CNBG_0279, CNBG_9634
Sulfuric ester hydrolase activity, and RNA acetylation: CNBG_1092, CNBG_2223, CNBG_3934, CNBG_4270, CNBG_2344
Mostly uncharacterized, incl. Cell migration, and Receptor complex: CNBG_0463, CNBG_0543, CNBG_0362, CNBG_0502, CNBG_3288, CNBG_2442, CNBG_3290, CNBG_3854, CNBG_4788, CNBG_5278, CNBG_5588, CNBG_5167, CNBG_0169, CNBG_0629, CNBG_4709, CNBG_4819
Mixed, incl. Cell migration, and Receptor complex: CNBG_0463, CNBG_0543, CNBG_0362, CNBG_2442, CNBG_5278, CNBG_5588, CNBG_5167, CNBG_0169, CNBG_0629, CNBG_4819
